EMBL GEMs Methylobacterium aquaticum MA 22A: Histidine metabolism
Organism: Methylobacterium aquaticum MA 22A
15 reactions and 18 genes.
The model file names no subsystems; reactions are grouped by the subsystem or pathway that their identifiers have in BiGG, VMH, KEGG or MetaCyc, so a group may be only a fragment of its pathway.

reaction | equation | compartment | EC | gene rule | PMID
PRPPS: Phosphoribosylpyrophosphate synthetase | ATP + Alpha-D-Ribose 5-phosphate <-> AMP + H+ + 5-Phospho-alpha-D-ribose 1-diphosphate | cytosol | 2.7.6.1 | WP_060845981.1 | -
ATPPRT: ATP phosphoribosyltransferase | ATP + 5-Phospho-alpha-D-ribose 1-diphosphate -> Diphosphate + 1-(5-Phosphoribosyl)-ATP | cytosol | 2.4.2.17 | WP_060845249.1 | -
PRATPP: Phosphoribosyl-ATP pyrophosphatase | H2O + 1-(5-Phosphoribosyl)-ATP -> H+ + Diphosphate + 1-(5-Phosphoribosyl)-AMP | cytosol | 3.6.1.31 | WP_060847425.1 or WP_060850133.1 | -
PRAMPC: Phosphoribosyl-AMP cyclohydrolase | H2O + 1-(5-Phosphoribosyl)-AMP -> 1-(5-Phosphoribosyl)-5-[(5-phosphoribosylamino)methylideneamino]imidazole-4-carboxamide | cytosol | 3.5.4.19 | WP_060847425.1 or WP_060850133.1 | -
PRMICI: 1-(5-phosphoribosyl)-5-[(5-phosphoribosylamino)methylideneamino)imidazole-4-carboxamide isomerase | 1-(5-Phosphoribosyl)-5-[(5-phosphoribosylamino)methylideneamino]imidazole-4-carboxamide <-> 5-[(5-phospho-1-deoxyribulos-1-ylamino)methylideneamino]-1-(5-phosphoribosyl)imidazole-4-carboxamide | cytosol | 5.3.1.16 | WP_060848617.1 or WP_060850130.1 | -
IG3PS: Imidazole-glycerol-3-phosphate synthase | L-Glutamine + 5-[(5-phospho-1-deoxyribulos-1-ylamino)methylideneamino]-1-(5-phosphoribosyl)imidazole-4-carboxamide -> 5-Amino-1-(5-Phospho-D-ribosyl)imidazole-4-carboxamide + D-erythro-1-(Imidazol-4-yl)glycerol 3-phosphate + L-Glutamate + H+ | cytosol | 4.1.3.- | WP_060850129.1 and WP_060850132.1 | -
IGPDH: Imidazoleglycerol-phosphate dehydratase | D-erythro-1-(Imidazol-4-yl)glycerol 3-phosphate -> H2O + 3-(Imidazol-4-yl)-2-oxopropyl phosphate | cytosol | 4.2.1.19 | WP_060850127.1 | -
HSTPT: Histidinol-phosphate transaminase | L-Glutamate + 3-(Imidazol-4-yl)-2-oxopropyl phosphate -> 2-Oxoglutarate + L-Histidinol phosphate | cytosol | 2.6.1.9 | WP_060849956.1 | -
HISTP: Histidinol-phosphatase | H2O + L-Histidinol phosphate -> L-Histidinol + Phosphate | cytosol | 3.1.3.15 | WP_060849877.1 or WP_060850127.1 | -
HISTD: Histidinol dehydrogenase | H2O + L-Histidinol + 2 NAD+ -> 3 H+ + L-Histidine + 2 NADH | cytosol | 1.1.1.23 | WP_060845256.1 | -
HISDr: Histidase r | L-Histidine -> Ammonium + Urocanate | cytosol | 4.3.1.3 | WP_060845773.1 or WP_060848189.1 | -
URCN: Urocanase | H2O + Urocanate -> 4-Imidazolone-5-propanoate | cytosol | 4.2.1.49 | WP_060849629.1 | -
IZPN: Imidazolonepropionase | H2O + 4-Imidazolone-5-propanoate -> H+ + N-Formimidoyl-L-glutamate | cytosol | 3.5.2.7 | WP_060849630.1 | -
FORGLUIH | 2 H+ + H2O + N-Formimidoyl-L-glutamate -> Ammonia + N-Formyl-L-glutamate | cytosol | 3.5.3.13 | WP_060849631.1 | -
NFORGLUAH: N-Formyl-L-glutamate amidohydrolase | H2O + N-Formyl-L-glutamate -> Formate + L-Glutamate + 2 H+ | cytosol | 3.5.1.68 | WP_060845774.1 | -

Genes: WP_060845249.1, WP_060849631.1, WP_060845773.1, WP_060848189.1, WP_060845256.1, WP_060849877.1, WP_060850127.1, WP_060849956.1, WP_060850129.1, WP_060850132.1, WP_060849630.1, WP_060845774.1, WP_060847425.1, WP_060850133.1, WP_060848617.1, WP_060850130.1, WP_060845981.1, WP_060849629.1